Valine, leucine and isoleucine biosynthesis in Hydrogenobaculum sp. Y04AAS1
Subsystem of KBase model GCF_000020785.1, a genome-scale metabolic model of Hydrogenobaculum sp. Y04AAS1. It holds 9 reactions and 7 genes.
The model file names no subsystems; reactions are grouped by the subsystem or pathway that their identifiers have in BiGG, VMH, KEGG or MetaCyc, so a group may be only a fragment of its pathway.

1. (S)-2-Aceto-2-hydroxybutanoate:NADP+ oxidoreductase (isomerizing) (rxn03436_c0), EC 1.1.1.86, 5.4.99.3
   2-Aceto-2-hydroxybutanoate ⇌ (R)-3-Hydroxy-3-methyl-2-oxopentanoate  (cytosol)
   Genes: HY04AAS1_RS00340

2. (R)-2,3-Dihydroxy-3-methylpentanoate:NADP+ oxidoreductase (isomerizing) (rxn03435_c0), EC 1.1.1.86
   NADP + 2,3-Dihydroxy-3-methylvalerate ⇌ NADPH + H+ + (R)-3-Hydroxy-3-methyl-2-oxopentanoate  (cytosol)
   Genes: HY04AAS1_RS00340

3. L-Valine:pyruvate aminotransferase (rxn00904_c0), EC 2.6.1.66
   Pyruvate + L-Valine ⇌ L-Alanine + 3-Methyl-2-oxobutanoate  (cytosol)
   Genes: HY04AAS1_RS04485

4. acetyl-CoA:3-methyl-2-oxobutanoate C-acetyltransferase (thioester-hydrolysing, carboxymethyl-forming) (rxn00902_c0), EC 2.3.3.13, 4.1.3.12
   H2O + Acetyl-CoA + 3-Methyl-2-oxobutanoate → CoA + H+ + 2-Isopropylmalate  (cytosol)
   Genes: HY04AAS1_RS05975

5. 2-Isopropylmalate hydro-lyase (rxn02789_c0), EC 4.2.1.33
   2-Isopropylmalate ⇌ H2O + 2-Isopropylmaleate  (cytosol)
   Genes: HY04AAS1_RS02230 or HY04AAS1_RS02625 or (HY04AAS1_RS02625 and HY04AAS1_RS02230)

6. 3-Isopropylmalate hydro-lyase (rxn02811_c0), EC 4.2.1.33
   3-Isopropylmalate ⇌ H2O + 2-Isopropylmaleate  (cytosol)
   Genes: HY04AAS1_RS02230 or HY04AAS1_RS02625 or (HY04AAS1_RS02625 and HY04AAS1_RS02230)

7. 3-Isopropylmalate:NAD+ oxidoreductase (rxn03062_c0), EC 1.1.1.85
   NAD + 3-Isopropylmalate ⇌ NADH + H+ + 2-isopropyl-3-oxosuccinate  (cytosol)
   Genes: HY04AAS1_RS06350

8. (R)-2,3-Dihydroxy-3-methylpentanoate hydro-lyase (rxn03437_c0), EC 4.2.1.9
   2,3-Dihydroxy-3-methylvalerate → H2O + 3MOP  (cytosol)
   Genes: HY04AAS1_RS01120

9. (R)-2,3-Dihydroxy-3-methylbutanoate:NADP+ oxidoreductase (isomerizing) (rxn03068_c0), EC 1.1.1.86
   NADP + 2,3-Dihydroxy-isovalerate ⇌ NADPH + H+ + 2-Oxo-3-hydroxyisovalerate  (cytosol)
   Genes: HY04AAS1_RS00340